L-leucine biosynthesis in Zasmidium cellare ATCC 36951

Class: Amino-acid biosynthesis. Proteins placed by automatic annotation (unreviewed entries).

Sub-pathway: L-leucine from 3-methyl-2-oxobutanoate
Step 2 of 4: 3-isopropylmalate dehydratase (EC 4.2.1.33). Genes: M409DRAFT_68129 (A0A6A6C9I9)
  (2R,3S)-3-isopropylmalate = (2S)-2-isopropylmalate [RHEA:32287]
Step 3 of 4: 3-isopropylmalate dehydrogenase (EC 1.1.1.85). Genes: M409DRAFT_27505 (A0A6A6C5C6), M409DRAFT_64541 (A0A6A6CXV8)
  (2R,3S)-3-isopropylmalate + NAD(+) = 4-methyl-2-oxopentanoate + CO2 + NADH [RHEA:32271]
